L-histidine biosynthesis in Tistlia consotensis USBA 355

Class: Amino-acid biosynthesis. Proteins placed by automatic annotation (unreviewed entries).

Sub-pathway: L-histidine from 5-phospho-alpha-D-ribose 1-diphosphate
Step 1 of 9: ATP phosphoribosyltransferase (EC 2.4.2.17). Genes: hisG (SAMN05428998_15013, A0A1Y6CWF7)
  1-(5-phospho-beta-D-ribosyl)-ATP + diphosphate = 5-phospho-alpha-D-ribose 1-diphosphate + ATP [RHEA:18473]
Step 2 of 9: phosphoribosyl-ATP diphosphatase (EC 3.6.1.31). Genes: hisE (SAMN05428998_104165, A0A1Y6BFR6)
  1-(5-phospho-beta-D-ribosyl)-ATP + H2O = 1-(5-phospho-beta-D-ribosyl)-5'-AMP + diphosphate + H(+) [RHEA:22828]
Step 3 of 9: phosphoribosyl-AMP cyclohydrolase (EC 3.5.4.19); phosphoribosyl-ATP diphosphatase (EC 3.6.1.31). Genes: hisI (SAMN05428998_10492, A0A1Y6BGB8)
  1-(5-phospho-beta-D-ribosyl)-5'-AMP + H2O = 1-(5-phospho-beta-D-ribosyl)-5-[(5-phospho-beta-D-ribosylamino)methylideneamino]imidazole-4-carboxamide [RHEA:20049]
  1-(5-phospho-beta-D-ribosyl)-ATP + H2O = 1-(5-phospho-beta-D-ribosyl)-5'-AMP + diphosphate + H(+) [RHEA:22828]
Step 4 of 9: 1-(5-phosphoribosyl)-5-[(5-phosphoribosylamino)methylideneamino]imidazole-4-carboxamide isomerase (EC 5.3.1.16). Genes: hisA (SAMN05428998_104167, A0A1Y6BGL9)
  1-(5-phospho-beta-D-ribosyl)-5-[(5-phospho-beta-D-ribosylamino)methylideneamino]imidazole-4-carboxamide = 5-[(5-phospho-1-deoxy-D-ribulos-1-ylimino)methylamino]-1-(5-phospho-beta-D-ribosyl)imidazole-4-carboxamide [RHEA:15469]
Step 5 of 9: imidazole glycerol-phosphate synthase (EC 4.3.2.10). Genes: hisF (SAMN05428998_104166, A0A1Y6BFY7)
  5-[(5-phospho-1-deoxy-D-ribulos-1-ylimino)methylamino]-1-(5-phospho-beta-D-ribosyl)imidazole-4-carboxamide + L-glutamine = D-erythro-1-(imidazol-4-yl)glycerol 3-phosphate + 5-amino-1-(5-phospho-beta-D-ribosyl)imidazole-4-carboxamide + L-glutamate + H(+) [RHEA:24793]
Step 5 of 9: imidazole glycerol-phosphate synthase (EC 4.3.2.10); glutaminase (EC 3.5.1.2). Genes: hisH (SAMN05428998_104169, A0A1Y6BL56)
  5-[(5-phospho-1-deoxy-D-ribulos-1-ylimino)methylamino]-1-(5-phospho-beta-D-ribosyl)imidazole-4-carboxamide + L-glutamine = D-erythro-1-(imidazol-4-yl)glycerol 3-phosphate + 5-amino-1-(5-phospho-beta-D-ribosyl)imidazole-4-carboxamide + L-glutamate + H(+) [RHEA:24793]
  L-glutamine + H2O = L-glutamate + NH4(+) [RHEA:15889]
Step 6 of 9: imidazoleglycerol-phosphate dehydratase (EC 4.2.1.19). Genes: hisB (SAMN05428998_104170, A0A1Y6BLK0)
  D-erythro-1-(imidazol-4-yl)glycerol 3-phosphate = 3-(imidazol-4-yl)-2-oxopropyl phosphate + H2O [RHEA:11040]
Step 7 of 9: histidinol-phosphate transaminase (EC 2.6.1.9). Genes: hisC (SAMN05428998_101437, A0A1Y6B8Z3)
  L-histidinol phosphate + 2-oxoglutarate = 3-(imidazol-4-yl)-2-oxopropyl phosphate + L-glutamate [RHEA:23744]
Step 9 of 9: histidinol dehydrogenase (EC 1.1.1.23). Genes: hisD (SAMN05428998_15012, A0A1Y6CX49)
  L-histidinol + 2 NAD(+) + H2O = L-histidine + 2 NADH + 3 H(+) [RHEA:20641]
